Organism: Glycine max
Source: MapMan bin assignment (PLAZA 5.0)

Genes assigned to this bin (1):
- LOC100814226 (pentatricopeptide repeat-containing protein At1g74600, chloroplastic)

MapMan bin: RNA processing > organelle machinery > RNA modification > C-to-U RNA editing > PPR-type RNA editing factor activities > RNA editing factor (OTP87)
Identifier: 16.11.3.3.4.28
Parent bin: RNA processing > organelle machinery > RNA modification > C-to-U RNA editing > PPR-type RNA editing factor activities
